EMBL GEMs Rheinheimera salexigens KH87: Glycerophospholipid metabolism (part 1 of 2)
Organism: Rheinheimera salexigens KH87
198 reactions and 20 genes.
The model file names no subsystems; reactions are grouped by the subsystem or pathway that their identifiers have in BiGG, VMH, KEGG or MetaCyc, so a group may be only a fragment of its pathway.

reaction | equation | compartment | EC | gene rule | PMID
ACPPAT120: Acyl-(acyl carrier protein):phosphate acyltransferase (C12:0) | Dodecanoyl-ACP (n-C12:0ACP) + H+ + Phosphate => Acyl carrier protein + Dodecanoly-phosphate (n-C12:0) | cytosol | - | WP_070049135.1 and WP_070050773.1 | -
APG3PAT120: Acyl-phosphate:glycerol-3-phosphate acyltransferase (C12:0) | Dodecanoly-phosphate (n-C12:0) + Glycerol 3-phosphate => 1-dodecanoyl-sn-glycerol 3-phosphate + H+ + Phosphate | cytosol | - | WP_070050422.1 | -
AGPAT120: 1-tetradecanoyl-sn-glycerol 3-phosphate O-acyltransferase (n-C12:0) | 1-dodecanoyl-sn-glycerol 3-phosphate + Dodecanoyl-ACP (n-C12:0ACP) => Acyl carrier protein + 1,2-didodecanoyl-sn-glycerol 3-phosphate | cytosol | 2.3.1.51 | WP_070050559.1 | -
DASYN120: CDP-diacylglycerol synthetase (n-C12:0) | CTP + H+ + 1,2-didodecanoyl-sn-glycerol 3-phosphate => CDP-1,2-didodecanoylglycerol + Diphosphate | cytosol | 2.7.7.41 | WP_070050128.1 | -
PGSA120: Phosphatidylglycerol synthase (n-C12:0) | CDP-1,2-didodecanoylglycerol + Glycerol 3-phosphate => CMP + H+ + Phosphatidylglycerophosphate (didodecanoyl, n-C12:0) | cytosol | 2.7.8.5 | WP_070049375.1 | -
PGPP120: Phosphatidylglycerol phosphate phosphatase (n-C14:0) | H2O + Phosphatidylglycerophosphate (didodecanoyl, n-C12:0) => Phosphatidylglycerol (didodecanoyl, n-C12:0) + Phosphate | cytosol | 3.1.3.27 | WP_070048878.1 | -
PSSA120: Phosphatidylserine syntase (n-C12:0) | CDP-1,2-didodecanoylglycerol + L-Serine => CMP + H+ + Phosphatidylserine (didodecanoyl, n-C12:0) | cytosol | 2.7.8.8 | WP_070048757.1 | -
PSD120: Phosphatidylserine decarboxylase (n-C12:0) | H+ + Phosphatidylserine (didodecanoyl, n-C12:0) => CO2 + Phosphatidylethanolamine (didodecanoyl, n-C12:0) | cytosol | 4.1.1.65 | WP_083256645.1 | -
PAPA120: Phosphatidate phosphatase (n-C12:0) | H2O + 1,2-didodecanoyl-sn-glycerol 3-phosphate => 1,2-Diacyl-sn-glycerol (didodecanoyl, n-C12:0) + Phosphate | cytosol | - | - | -
DAGK120: Diacylglycerol kinase (n-C12:0) | 1,2-Diacyl-sn-glycerol (didodecanoyl, n-C12:0) + ATP => ADP + H+ + 1,2-didodecanoyl-sn-glycerol 3-phosphate | cytosol | - | WP_008467350.1 | -
ACPPAT140: Acyl-(acyl carrier protein):phosphate acyltransferase (C14:0) | H+ + Myristoyl-ACP (n-C14:0ACP) + Phosphate => Acyl carrier protein + Tetradecanoyl-phosphate (n-C14:0) | cytosol | - | WP_070049135.1 and WP_070050773.1 | -
APG3PAT140: Acyl-phosphate:glycerol-3-phosphate acyltransferase (C14:0) | Glycerol 3-phosphate + Tetradecanoyl-phosphate (n-C14:0) => 1-tetradecanoyl-sn-glycerol 3-phosphate + H+ + Phosphate | cytosol | - | WP_070050422.1 | -
AGPAT140: 1-tetradecanoyl-sn-glycerol 3-phosphate O-acyltransferase (n-C14:0) | 1-tetradecanoyl-sn-glycerol 3-phosphate + Myristoyl-ACP (n-C14:0ACP) => Acyl carrier protein + 1,2-ditetradecanoyl-sn-glycerol 3-phosphate | cytosol | 2.3.1.51 | WP_070050559.1 | -
DASYN140: CDP-diacylglycerol synthetase (n-C14:0) | CTP + H+ + 1,2-ditetradecanoyl-sn-glycerol 3-phosphate => CDP-1,2-ditetradecanoylglycerol + Diphosphate | cytosol | 2.7.7.41 | WP_070050128.1 | -
PGSA140: Phosphatidylglycerol synthase (n-C14:0) | CDP-1,2-ditetradecanoylglycerol + Glycerol 3-phosphate => CMP + H+ + Phosphatidylglycerophosphate (ditetradecanoyl, n-C14:0) | cytosol | - | WP_070049375.1 | -
PGPP140: Phosphatidylglycerol phosphate phosphatase (n-C14:0) | H2O + Phosphatidylglycerophosphate (ditetradecanoyl, n-C14:0) => Phosphatidylglycerol (ditetradecanoyl, n-C14:0) + Phosphate | cytosol | - | WP_070048878.1 | -
PSSA140: Phosphatidylserine syntase (n-C14:0) | CDP-1,2-ditetradecanoylglycerol + L-Serine => CMP + H+ + Phosphatidylserine (ditetradecanoyl, n-C14:0) | cytosol | - | - | -
PSD140: Phosphatidylserine decarboxylase (n-C14:0) | H+ + Phosphatidylserine (ditetradecanoyl, n-C14:0) => CO2 + Phosphatidylethanolamine (ditetradecanoyl, n-C14:0) | cytosol | - | WP_083256645.1 | -
PAPA140: Phosphatidate phosphatase (n-C14:0) | H2O + 1,2-ditetradecanoyl-sn-glycerol 3-phosphate => 1,2-Diacyl-sn-glycerol (ditetradecanoyl, n-C14:0) + Phosphate | cytosol | - | - | -
DAGK140: Diacylglycerol kinase (n-C14:0) | 1,2-Diacyl-sn-glycerol (ditetradecanoyl, n-C14:0) + ATP => ADP + H+ + 1,2-ditetradecanoyl-sn-glycerol 3-phosphate | cytosol | - | WP_008467350.1 | -
ACPPAT141: Acyl-(acyl carrier protein):phosphate acyltransferase (C14:1) | H+ + Phosphate + Cis-tetradec-7-enoyl-[acyl-carrier protein] (n-C14:1) => Acyl carrier protein + Tetradecanoyl-phosphate (n-C14:1) | cytosol | - | WP_070049135.1 and WP_070050773.1 | -
APG3PAT141: Acyl-phosphate:glycerol-3-phosphate acyltransferase (C14:1) | Glycerol 3-phosphate + Tetradecanoyl-phosphate (n-C14:1) => 1-tetradec-7-enoyl-sn-glycerol 3-phosphate + H+ + Phosphate | cytosol | - | WP_070050422.1 | -
AGPAT141: 1-tetradec-7-enoyl-sn-glycerol 3-phosphate O-acyltransferase (n-C14:1) | 1-tetradec-7-enoyl-sn-glycerol 3-phosphate + Cis-tetradec-7-enoyl-[acyl-carrier protein] (n-C14:1) => Acyl carrier protein + 1,2-ditetradec-7-enoyl-sn-glycerol 3-phosphate | cytosol | 2.3.1.51 | WP_070050559.1 | -
DASYN141: CDP-diacylglycerol synthetase (n-C14:1) | CTP + H+ + 1,2-ditetradec-7-enoyl-sn-glycerol 3-phosphate => CDP-1,2-ditetradec-7-enoylglycerol + Diphosphate | cytosol | 2.7.7.41 | WP_070050128.1 | -
PGSA141: Phosphatidylglycerol synthase (n-C14:1) | CDP-1,2-ditetradec-7-enoylglycerol + Glycerol 3-phosphate => CMP + H+ + Phosphatidylglycerophosphate (ditetradec-7-enoyl, n-C14:1) | cytosol | - | WP_070049375.1 | -
PGPP141: Phosphatidylglycerol phosphate phosphatase (n-C14:1) | H2O + Phosphatidylglycerophosphate (ditetradec-7-enoyl, n-C14:1) => Phosphatidylglycerol (ditetradec-7-enoyl, n-C14:1) + Phosphate | cytosol | - | WP_070048878.1 | -
PSSA141: Phosphatidylserine syntase (n-C14:1) | CDP-1,2-ditetradec-7-enoylglycerol + L-Serine => CMP + H+ + Phosphatidylserine (ditetradec-7-enoyl, n-C14:1) | cytosol | - | - | -
PSD141: Phosphatidylserine decarboxylase (n-C14:1) | H+ + Phosphatidylserine (ditetradec-7-enoyl, n-C14:1) => CO2 + Phosphatidylethanolamine (ditetradec-7-enoyl, n-C14:1) | cytosol | - | WP_083256645.1 | -
PAPA141: Phosphatidate phosphatase (n-C14:1) | H2O + 1,2-ditetradec-7-enoyl-sn-glycerol 3-phosphate => 1,2-Diacyl-sn-glycerol (ditetradec-7-enoyl, n-C14:1) + Phosphate | cytosol | - | - | -
DAGK141: Diacylglycerol kinase (n-C14:1) | 1,2-Diacyl-sn-glycerol (ditetradec-7-enoyl, n-C14:1) + ATP => ADP + H+ + 1,2-ditetradec-7-enoyl-sn-glycerol 3-phosphate | cytosol | - | WP_008467350.1 | -
ACPPAT160: Acyl-(acyl carrier protein):phosphate acyltransferase (C16:0) | H+ + Palmitoyl-ACP (n-C16:0ACP) + Phosphate => Acyl carrier protein + Hexadecanoyl-phosphate (n-C16:0) | cytosol | - | WP_070049135.1 and WP_070050773.1 | -
APG3PAT160: Acyl-phosphate:glycerol-3-phosphate acyltransferase (C16:0) | Glycerol 3-phosphate + Hexadecanoyl-phosphate (n-C16:0) => 1-hexadecanoyl-sn-glycerol 3-phosphate + H+ + Phosphate | cytosol | - | WP_070050422.1 | -
AGPAT160: 1-hexadecanoyl-sn-glycerol 3-phosphate O-acyltransferase (n-C16:0) | 1-hexadecanoyl-sn-glycerol 3-phosphate + Palmitoyl-ACP (n-C16:0ACP) => Acyl carrier protein + 1,2-dihexadecanoyl-sn-glycerol 3-phosphate | cytosol | 2.3.1.51 | WP_070050559.1 | -
DASYN160: CDP-diacylglycerol synthetase (n-C16:0) | CTP + H+ + 1,2-dihexadecanoyl-sn-glycerol 3-phosphate => CDP-1,2-dihexadecanoylglycerol + Diphosphate | cytosol | 2.7.7.41 | WP_070050128.1 | -
CDPPT160 | CDP-1,2-dihexadecanoylglycerol + Myo-Inositol => CMP + H+ + Phosphatidyl 1D myo inositol | cytosol | - | - | -
PGSA160: Phosphatidylglycerol synthase (n-C16:0) | CDP-1,2-dihexadecanoylglycerol + Glycerol 3-phosphate => CMP + H+ + Phosphatidylglycerophosphate (dihexadecanoyl, n-C16:0) | cytosol | 2.7.8.5 | WP_070049375.1 | -
PGPP160: Phosphatidylglycerol phosphate phosphatase (n-C16:0) | H2O + Phosphatidylglycerophosphate (dihexadecanoyl, n-C16:0) => Phosphatidylglycerol (dihexadecanoyl, n-C16:0) + Phosphate | cytosol | 3.1.3.27 | WP_070048878.1 | -
PSSA160: Phosphatidylserine syntase (n-C16:0) | CDP-1,2-dihexadecanoylglycerol + L-Serine => CMP + H+ + Phosphatidylserine (dihexadecanoyl, n-C16:0) | cytosol | 2.7.8.8 | WP_070048757.1 | -
PSD160: Phosphatidylserine decarboxylase (n-C16:0) | H+ + Phosphatidylserine (dihexadecanoyl, n-C16:0) => CO2 + Phosphatidylethanolamine (dihexadecanoyl, n-C16:0) | cytosol | 4.1.1.65 | WP_083256645.1 | -
ACPPAT161: Acyl-(acyl carrier protein):phosphate acyltransferase (C16:1) | H+ + Cis-hexadec-9-enoyl-[acyl-carrier protein] (n-C16:1) + Phosphate => Acyl carrier protein + Hexadecanoyl-phosphate (n-C16:1) | cytosol | - | WP_070049135.1 and WP_070050773.1 | -
APG3PAT161: Acyl-phosphate:glycerol-3-phosphate acyltransferase (C16:1) | Glycerol 3-phosphate + Hexadecanoyl-phosphate (n-C16:1) => 1-hexadec-9-enoyl-sn-glycerol 3-phosphate + H+ + Phosphate | cytosol | - | WP_070050422.1 | -
AGPAT161: 1-hexadec-7-enoyl-sn-glycerol 3-phosphate O-acyltransferase (n-C16:1) | 1-hexadec-9-enoyl-sn-glycerol 3-phosphate + Cis-hexadec-9-enoyl-[acyl-carrier protein] (n-C16:1) => Acyl carrier protein + 1,2-dihexadec-9-enoyl-sn-glycerol 3-phosphate | cytosol | 2.3.1.51 | WP_070050559.1 | -
DASYN161: CDP-diacylglycerol synthetase (n-C16:1) | CTP + H+ + 1,2-dihexadec-9-enoyl-sn-glycerol 3-phosphate => CDP-1,2-dihexadec-9-enoylglycerol + Diphosphate | cytosol | 2.7.7.41 | WP_070050128.1 | -
PGSA161: Phosphatidylglycerol synthase (n-C16:1) | CDP-1,2-dihexadec-9-enoylglycerol + Glycerol 3-phosphate => CMP + H+ + Phosphatidylglycerophosphate (dihexadec-9-enoyl, n-C16:1) | cytosol | 2.7.8.5 | WP_070049375.1 | -
PGPP161: Phosphatidylglycerol phosphate phosphatase (n-C16:1) | H2O + Phosphatidylglycerophosphate (dihexadec-9-enoyl, n-C16:1) => Phosphatidylglycerol (dihexadec-9-enoyl, n-C16:1) + Phosphate | cytosol | 3.1.3.27 | WP_070048878.1 | -
PSSA161: Phosphatidylserine syntase (n-C16:1) | CDP-1,2-dihexadec-9-enoylglycerol + L-Serine => CMP + H+ + Phosphatidylserine (dihexadec-9-enoyl, n-C16:1) | cytosol | 2.7.8.8 | WP_070048757.1 | -
PSD161: Phosphatidylserine decarboxylase (n-C16:1) | H+ + Phosphatidylserine (dihexadec-9-enoyl, n-C16:1) => CO2 + Phosphatidylethanolamine (dihexadec-9enoyl, n-C16:1) | cytosol | 4.1.1.65 | WP_083256645.1 | -
ACPPAT180: Acyl-(acyl carrier protein):phosphate acyltransferase (C18:0) | H+ + Octadecanoyl-ACP (n-C18:0ACP) + Phosphate => Acyl carrier protein + Octadecanoyl-phosphate (n-C18:0) | cytosol | - | WP_070049135.1 and WP_070050773.1 | -
APG3PAT180: Acyl-phosphate:glycerol-3-phosphate acyltransferase (C18:0) | Glycerol 3-phosphate + Octadecanoyl-phosphate (n-C18:0) => 1-octadecanoyl-sn-glycerol 3-phosphate + H+ + Phosphate | cytosol | - | WP_070050422.1 | -
AGPAT180: 1-octadecanoyl-sn-glycerol 3-phosphate O-acyltransferase (n-C18:0) | 1-octadecanoyl-sn-glycerol 3-phosphate + Octadecanoyl-ACP (n-C18:0ACP) => Acyl carrier protein + 1,2-dioctadecanoyl-sn-glycerol 3-phosphate | cytosol | 2.3.1.51 | WP_070050559.1 | -
DASYN180: CDP-diacylglycerol synthetase (n-C18:0) | CTP + H+ + 1,2-dioctadecanoyl-sn-glycerol 3-phosphate => CDP-1,2-dioctadecanoylglycerol + Diphosphate | cytosol | 2.7.7.41 | WP_070050128.1 | -
PGSA180: Phosphatidylglycerol synthase (n-C18:0) | CDP-1,2-dioctadecanoylglycerol + Glycerol 3-phosphate => CMP + H+ + Phosphatidylglycerophosphate (dioctadecanoyl, n-C18:0) | cytosol | 2.7.8.5 | WP_070049375.1 | -
PGPP180: Phosphatidylglycerol phosphate phosphatase (n-C18:0) | H2O + Phosphatidylglycerophosphate (dioctadecanoyl, n-C18:0) => Phosphatidylglycerol (dioctadecanoyl, n-C18:0) + Phosphate | cytosol | 3.1.3.27 | WP_070048878.1 | -
PSSA180: Phosphatidylserine syntase (n-C18:0) | CDP-1,2-dioctadecanoylglycerol + L-Serine => CMP + H+ + Phosphatidylserine (dioctadecanoyl, n-C18:0) | cytosol | 2.7.8.8 | WP_070048757.1 | -
PSD180: Phosphatidylserine decarboxylase (n-C18:0) | H+ + Phosphatidylserine (dioctadecanoyl, n-C18:0) => CO2 + Phosphatidylethanolamine (dioctadecanoyl, n-C18:0) | cytosol | 4.1.1.65 | WP_083256645.1 | -
PAPA180: Phosphatidate phosphatase (n-C18:0) | H2O + 1,2-dioctadecanoyl-sn-glycerol 3-phosphate => 1,2-Diacyl-sn-glycerol (dioctadecanoyl, n-C18:0) + Phosphate | cytosol | - | - | -
DAGK180: Diacylglycerol kinase (n-C18:0) | 1,2-Diacyl-sn-glycerol (dioctadecanoyl, n-C18:0) + ATP => ADP + H+ + 1,2-dioctadecanoyl-sn-glycerol 3-phosphate | cytosol | - | WP_008467350.1 | -
ACPPAT181: Acyl-(acyl carrier protein):phosphate acyltransferase (C18:1) | H+ + Cis-octadec-11-enoyl-[acyl-carrier protein] (n-C18:1) + Phosphate => Acyl carrier protein + Octadecanoyl-phosphate (n-C18:1) | cytosol | - | WP_070049135.1 and WP_070050773.1 | -
APG3PAT181: Acyl-phosphate:glycerol-3-phosphate acyltransferase (C18:1) | Glycerol 3-phosphate + Octadecanoyl-phosphate (n-C18:1) => 1-octadec-11-enoyl-sn-glycerol 3-phosphate + H+ + Phosphate | cytosol | - | WP_070050422.1 | -
AGPAT181: 1-octadec-7-enoyl-sn-glycerol 3-phosphate O-acyltransferase (n-C18:1) | 1-octadec-11-enoyl-sn-glycerol 3-phosphate + Cis-octadec-11-enoyl-[acyl-carrier protein] (n-C18:1) => Acyl carrier protein + 1,2-dioctadec-11-enoyl-sn-glycerol 3-phosphate | cytosol | 2.3.1.51 | WP_070050559.1 | -
DASYN181: CDP-diacylglycerol synthetase (n-C18:1) | CTP + H+ + 1,2-dioctadec-11-enoyl-sn-glycerol 3-phosphate => CDP-1,2-dioctadec-11-enoylglycerol + Diphosphate | cytosol | 2.7.7.41 | WP_070050128.1 | -
PGSA181: Phosphatidylglycerol synthase (n-C18:1) | CDP-1,2-dioctadec-11-enoylglycerol + Glycerol 3-phosphate => CMP + H+ + Phosphatidylglycerophosphate (dioctadec-11-enoyl, n-C18:1) | cytosol | 2.7.8.5 | WP_070049375.1 | -
PGPP181: Phosphatidylglycerol phosphate phosphatase (n-C18:1) | H2O + Phosphatidylglycerophosphate (dioctadec-11-enoyl, n-C18:1) => Phosphatidylglycerol (dioctadec-11-enoyl, n-C18:1) + Phosphate | cytosol | 3.1.3.27 | WP_070048878.1 | -
PSSA181: Phosphatidylserine syntase (n-C18:1) | CDP-1,2-dioctadec-11-enoylglycerol + L-Serine => CMP + H+ + Phosphatidylserine (dioctadec-11-enoyl, n-C18:1) | cytosol | 2.7.8.8 | WP_070048757.1 | -
PSD181: Phosphatidylserine decarboxylase (n-C18:1) | H+ + Phosphatidylserine (dioctadec-11-enoyl, n-C18:1) => CO2 + Phosphatidylethanolamine (dioctadec-11-enoyl, n-C18:1) | cytosol | 4.1.1.65 | WP_083256645.1 | -
PAPA181: Phosphatidate phosphatase (n-C18:1) | H2O + 1,2-dioctadec-11-enoyl-sn-glycerol 3-phosphate => 1,2-Diacyl-sn-glycerol (dioctadec-11-enoyl, n-C18:1) + Phosphate | cytosol | - | - | -
DAGK181: Diacylglycerol kinase (n-C18:1) | 1,2-Diacyl-sn-glycerol (dioctadec-11-enoyl, n-C18:1) + ATP => ADP + H+ + 1,2-dioctadec-11-enoyl-sn-glycerol 3-phosphate | cytosol | - | WP_008467350.1 | -
DAGK160: Diacylglycerol kinase (n-C16:0) | 1,2-Diacyl-sn-glycerol (dihexadecanoyl, n-C16:0) + ATP => ADP + H+ + 1,2-dihexadecanoyl-sn-glycerol 3-phosphate | cytosol | 2.7.1.107 | WP_008467350.1 | -
DAGK161: Diacylglycerol kinase (n-C16:1) | 1,2-Diacyl-sn-glycerol (dihexadec-9-enoyl, n-C16:1) + ATP => ADP + H+ + 1,2-dihexadec-9-enoyl-sn-glycerol 3-phosphate | cytosol | - | WP_008467350.1 | -
G3PD2_1: Glycerol-3-phosphate dehydrogenase (NADP) | Dihydroxyacetone phosphate + H+ + Nicotinamide adenine dinucleotide phosphate - reduced => Glycerol 3-phosphate + Nicotinamide adenine dinucleotide phosphate | cytosol | 1.1.1.94 | WP_070048535.1 | -
G3PAT120: Glycerol-3-phosphate acyltransferase (C12:0) | Dodecanoyl-ACP (n-C12:0ACP) + Glycerol 3-phosphate => 1-dodecanoyl-sn-glycerol 3-phosphate + Acyl carrier protein | cytosol | 2.3.1.15 | WP_070050516.1 or (WP_070049135.1 and WP_070050516.1) | -
G3PAT140: Glycerol-3-phosphate acyltransferase (C14:0) | Glycerol 3-phosphate + Myristoyl-ACP (n-C14:0ACP) => 1-tetradecanoyl-sn-glycerol 3-phosphate + Acyl carrier protein | cytosol | 2.3.1.15 | WP_070050516.1 or (WP_070049135.1 and WP_070050516.1) | -
G3PAT141: Glycerol-3-phosphate acyltransferase (C14:1) | Glycerol 3-phosphate + Cis-tetradec-7-enoyl-[acyl-carrier protein] (n-C14:1) => 1-tetradec-7-enoyl-sn-glycerol 3-phosphate + Acyl carrier protein | cytosol | 2.3.1.15 | WP_070050516.1 or (WP_070049135.1 and WP_070050516.1) | -
G3PAT160: Glycerol-3-phosphate acyltransferase (C16:0) | Glycerol 3-phosphate + Palmitoyl-ACP (n-C16:0ACP) => 1-hexadecanoyl-sn-glycerol 3-phosphate + Acyl carrier protein | cytosol | 2.3.1.15 | WP_070050516.1 or WP_070050888.1 or (WP_070049135.1 and WP_070050516.1) | -
G3PAT161: Glycerol-3-phosphate acyltransferase (C16:1) | Glycerol 3-phosphate + Cis-hexadec-9-enoyl-[acyl-carrier protein] (n-C16:1) => 1-hexadec-9-enoyl-sn-glycerol 3-phosphate + Acyl carrier protein | cytosol | 2.3.1.15 | WP_070050516.1 or WP_070050888.1 or (WP_070049135.1 and WP_070050516.1) | -
G3PAT180: Glycerol-3-phosphate acyltransferase (C18:0) | Glycerol 3-phosphate + Octadecanoyl-ACP (n-C18:0ACP) => 1-octadecanoyl-sn-glycerol 3-phosphate + Acyl carrier protein | cytosol | 2.3.1.15 | WP_070050516.1 or WP_070050888.1 or (WP_070049135.1 and WP_070050516.1) | -
G3PAT181: Glycerol-3-phosphate acyltransferase (C18:1) | Glycerol 3-phosphate + Cis-octadec-11-enoyl-[acyl-carrier protein] (n-C18:1) => 1-octadec-11-enoyl-sn-glycerol 3-phosphate + Acyl carrier protein | cytosol | 2.3.1.15 | WP_070050516.1 or WP_070050888.1 or (WP_070049135.1 and WP_070050516.1) | -
LPLIPAL2A120: Lysophospholipase L2 (2-acylglycerophosphotidate, n-C12:0) | 2-dodecanoyl-sn-glycerol 3-phosphate + H2O => Dodecanoate (n-C12:0) + Glycerol 3-phosphate + 2 H+ | cytosol | 3.1.1.5 | WP_070048538.1 | -
2AGPEAT120: 2-acyl-glycerophospho-ethanolamine acyltransferase (n-C12:0) | 2-Acyl-sn-glycero-3-phosphoethanolamine (n-C12:0) + ATP + Dodecanoate (n-C12:0) => AMP + Phosphatidylethanolamine (didodecanoyl, n-C12:0) + Diphosphate | cytosol | - | WP_070050227.1 | -
2AGPGAT120: 2-acyl-glycerophospho-glycerol acyltransferase (n-C12:0) | 2-Acyl-sn-glycero-3-phosphoglycerol (n-C12:0) + ATP + Dodecanoate (n-C12:0) => AMP + Phosphatidylglycerol (didodecanoyl, n-C12:0) + Diphosphate | cytosol | - | WP_070050227.1 | -
LPLIPAL2A140: Lysophospholipase L2 (2-acylglycerophosphotidate, n-C14:0) | 2-tetradecanoyl-sn-glycerol 3-phosphate + H2O => Glycerol 3-phosphate + 2 H+ + Tetradecanoate (n-C14:0) | cytosol | 3.1.1.5 | WP_070048538.1 | -
2AGPEAT140: 2-acyl-glycerophospho-ethanolamine acyltransferase (n-C14:0) | 2-Acyl-sn-glycero-3-phosphoethanolamine (n-C14:0) + ATP + Tetradecanoate (n-C14:0) => AMP + Phosphatidylethanolamine (ditetradecanoyl, n-C14:0) + Diphosphate | cytosol | - | WP_070050227.1 | -
2AGPGAT140: 2-acyl-glycerophospho-glycerol acyltransferase (n-C14:0) | 2-Acyl-sn-glycero-3-phosphoglycerol (n-C14:0) + ATP + Tetradecanoate (n-C14:0) => AMP + Phosphatidylglycerol (ditetradecanoyl, n-C14:0) + Diphosphate | cytosol | - | WP_070050227.1 | -
LPLIPAL2A141: Lysophospholipase L2 (2-acylglycerophosphotidate, n-C14:1) | 2-tetradec-7-enoyl-sn-glycerol 3-phosphate + H2O => Glycerol 3-phosphate + 2 H+ + Tetradecenoate (n-C14:1) | cytosol | 3.1.1.5 | WP_070048538.1 | -
2AGPEAT141: 2-acyl-glycerophospho-ethanolamine acyltransferase (n-C14:1) | 2-Acyl-sn-glycero-3-phosphoethanolamine (n-C14:1) + ATP + Tetradecenoate (n-C14:1) => AMP + Phosphatidylethanolamine (ditetradec-7-enoyl, n-C14:1) + Diphosphate | cytosol | - | WP_070050227.1 | -
2AGPGAT141: 2-acyl-glycerophospho-glycerol acyltransferase (n-C14:1) | 2-Acyl-sn-glycero-3-phosphoglycerol (n-C14:1) + ATP + Tetradecenoate (n-C14:1) => AMP + Phosphatidylglycerol (ditetradec-7-enoyl, n-C14:1) + Diphosphate | cytosol | - | WP_070050227.1 | -
LPLIPAL2A160: Lysophospholipase L2 (2-acylglycerophosphotidate, n-C16:0) | 2-hexadecanoyl-sn-glycerol 3-phosphate + H2O => Glycerol 3-phosphate + 2 H+ + Hexadecanoate (n-C16:0) | cytosol | 3.1.1.5 | WP_070048538.1 | -
2AGPEAT160: 2-acyl-glycerophospho-ethanolamine acyltransferase (n-C16:0) | 2-Acyl-sn-glycero-3-phosphoethanolamine (n-C16:0) + ATP + Hexadecanoate (n-C16:0) => AMP + Phosphatidylethanolamine (dihexadecanoyl, n-C16:0) + Diphosphate | cytosol | 2.3.1.40 | WP_070050227.1 | -
2AGPGAT160: 2-acyl-glycerophospho-glycerol acyltransferase (n-C16:0) | 2-Acyl-sn-glycero-3-phosphoglycerol (n-C16:0) + ATP + Hexadecanoate (n-C16:0) => AMP + Phosphatidylglycerol (dihexadecanoyl, n-C16:0) + Diphosphate | cytosol | - | WP_070050227.1 | -
LPLIPAL2A161: Lysophospholipase L2 (2-acylglycerophosphotidate, n-C16:1) | 2-hexadec-9-enoyl-sn-glycerol 3-phosphate + H2O => Glycerol 3-phosphate + 2 H+ + Hexadecenoate (n-C16:1) | cytosol | - | WP_070048538.1 | -
2AGPEAT161: 2-acyl-glycerophospho-ethanolamine acyltransferase (n-C16:1) | 2-Acyl-sn-glycero-3-phosphoethanolamine (n-C16:1) + ATP + Hexadecenoate (n-C16:1) => AMP + Phosphatidylethanolamine (dihexadec-9enoyl, n-C16:1) + Diphosphate | cytosol | - | WP_070050227.1 | -
2AGPGAT161: 2-acyl-glycerophospho-glycerol acyltransferase (n-C16:1) | 2-Acyl-sn-glycero-3-phosphoglycerol (n-C16:1) + ATP + Hexadecenoate (n-C16:1) => AMP + Phosphatidylglycerol (dihexadec-9-enoyl, n-C16:1) + Diphosphate | cytosol | - | WP_070050227.1 | -
LPLIPAL2A180: Lysophospholipase L2 (2-acylglycerophosphotidate, n-C18:0) | 2-octadecanoyl-sn-glycerol 3-phosphate + H2O => Glycerol 3-phosphate + 2 H+ + Octadecanoate (n-C18:0) | cytosol | 3.1.1.5 | WP_070048538.1 | -
2AGPEAT180: 2-acyl-glycerophospho-ethanolamine acyltransferase (n-C18:0) | 2-Acyl-sn-glycero-3-phosphoethanolamine (n-C18:0) + ATP + Octadecanoate (n-C18:0) => AMP + Phosphatidylethanolamine (dioctadecanoyl, n-C18:0) + Diphosphate | cytosol | 2.3.1.40 | WP_070050227.1 | -
2AGPGAT180: 2-acyl-glycerophospho-glycerol acyltransferase (n-C18:0) | 2-Acyl-sn-glycero-3-phosphoglycerol (n-C18:0) + ATP + Octadecanoate (n-C18:0) => AMP + Phosphatidylglycerol (dioctadecanoyl, n-C18:0) + Diphosphate | cytosol | - | WP_070050227.1 | -
LPLIPAL2A181: Lysophospholipase L2 (2-acylglycerophosphotidate, n-C18:1) | 2-octadec-11-enoyl-sn-glycerol 3-phosphate + H2O => Glycerol 3-phosphate + 2 H+ + Octadecenoate (n-C18:1) | cytosol | - | WP_070048538.1 | -
2AGPEAT181: 2-acyl-glycerophospho-ethanolamine acyltransferase (n-C18:1) | 2-Acyl-sn-glycero-3-phosphoethanolamine (n-C18:1) + ATP + Octadecenoate (n-C18:1) => AMP + Phosphatidylethanolamine (dioctadec-11-enoyl, n-C18:1) + Diphosphate | cytosol | - | WP_070050227.1 | -
2AGPGAT181: 2-acyl-glycerophospho-glycerol acyltransferase (n-C18:1) | 2-Acyl-sn-glycero-3-phosphoglycerol (n-C18:1) + ATP + Octadecenoate (n-C18:1) => AMP + Phosphatidylglycerol (dioctadec-11-enoyl, n-C18:1) + Diphosphate | cytosol | - | WP_070050227.1 | -
LPLIPAL2E120: Lysophospholipase L2 (2-acylglycerophosphoethanolamine, n-C12:0) | 2-Acyl-sn-glycero-3-phosphoethanolamine (n-C12:0) + H2O => Dodecanoate (n-C12:0) + Sn-Glycero-3-phosphoethanolamine + H+ | cytosol | - | WP_070048538.1 | -
GPDDA2: Glycerophosphodiester phosphodiesterase (Glycerophosphoethanolamine) | Sn-Glycero-3-phosphoethanolamine + H2O => Ethanolamine + Glycerol 3-phosphate + H+ | cytosol | 3.1.4.46 | WP_070050327.1 | -
LPLIPAL2E140: Lysophospholipase L2 (2-acylglycerophosphoethanolamine, n-C14:0) | 2-Acyl-sn-glycero-3-phosphoethanolamine (n-C14:0) + H2O => Sn-Glycero-3-phosphoethanolamine + H+ + Tetradecanoate (n-C14:0) | cytosol | - | WP_070048538.1 | -
LPLIPAL2E141: Lysophospholipase L2 (2-acylglycerophosphoethanolamine, n-C14:1) | 2-Acyl-sn-glycero-3-phosphoethanolamine (n-C14:1) + H2O => Sn-Glycero-3-phosphoethanolamine + H+ + Tetradecenoate (n-C14:1) | cytosol | - | WP_070048538.1 | -